MapMan bin: Cell cycle organisation > mitosis and meiosis > metaphase to anaphase transition > Anaphase-Promoting Complex/Cyclosome (APC/C)-dependent ubiquitination > APC/C E3 ubiquitin protein ligase complex > arc lamp subcomplex > component APC7
Species: Oryza sativa ssp. japonica
Database: MapMan bin assignment (PLAZA 5.0)
Identifier: 13.3.3.1.1.2.3
Parent bin: Cell cycle organisation > mitosis and meiosis > metaphase to anaphase transition > Anaphase-Promoting Complex/Cyclosome (APC/C)-dependent ubiquitination > APC/C E3 ubiquitin protein ligase complex > arc lamp subcomplex

Genes assigned to this bin (1):
- LOC4337822 (anaphase-promoting complex subunit 7)
